MapMan bin: RNA processing > RNA modification > tRNA methylation > tRNA guanosine-methyltransferase (TRM3)
Species: Erigeron canadensis
Database: MapMan bin assignment (PLAZA 5.0)
Identifier: 16.5.7.8
Parent bin: RNA processing > RNA modification > tRNA methylation

Genes assigned to this bin (1):
- ECA233G0269
